Non-phosphorylated Entner-Doudoroff pathway in Syntrophobotulus glycolicus DSM 8271

Genome GCF_000190635.1 (Clostridia); 2 of 11 orthologous groups present.

- Gdh, Glucose 1-dehydrogenase (COG1063; EC 1.1.1.47): SGLY_RS16570 (WP_013626301.1, 353 aa)
- GarK, Glycerate 2-kinase (COG1929; EC 2.7.1.165): SGLY_RS15485 (WP_013626129.1, 383 aa)
Not found in this genome: Gld (COG2303), Gnl (COG3386), GntK (COG3265), GntF (COG1070), Gad (COG4948), CutA (COG1529), CutB (COG1319), CutC (COG2080), GckA (COG2379)
